Organism: Malurus cyaneus samueli. Proteins placed by automatic annotation (unreviewed entries).

Sub-pathway: glutathione from L-cysteine and L-glutamate
Step 1 of 2: glutamate--cysteine ligase (EC 6.3.2.2). Genes: ENSMCSG00000005376.1 (A0A8C5X362)
  L-cysteine + L-glutamate + ATP = gamma-L-glutamyl-L-cysteine + ADP + phosphate + H(+) [RHEA:13285]
Step 2 of 2: glutathione synthase (EC 6.3.2.3). Genes: ENSMCSG00000007254.1 (A0A8C5TVG9)
  gamma-L-glutamyl-L-cysteine + glycine + ATP = glutathione + ADP + phosphate + H(+) [RHEA:13557]

Not placed at a step:
Other members. Genes: ENSMCSG00000004755.1 (A0A8C5TEU8), ENSMCSG00000004768.1 (A0A8C5TF36)

Pathway: glutathione biosynthesis (sulfur metabolism) in Malurus cyaneus samueli.
